Pyridoxal 5'-phosphate biosynthesis in Actinomadura citrea

Class: Cofactor biosynthesis. Proteins placed by automatic annotation (unreviewed entries).

Member: pyridoxal 5'-phosphate synthase (glutamine hydrolyzing) (EC 4.3.3.6). Genes: pdxS (BJ999_003741, A0A7Y9GE02)
  aldehydo-D-ribose 5-phosphate + D-glyceraldehyde 3-phosphate + L-glutamine = pyridoxal 5'-phosphate + L-glutamate + phosphate + 3 H2O + H(+) [RHEA:31507]
Member: pyridoxal 5'-phosphate synthase (glutamine hydrolyzing) (EC 4.3.3.6); glutaminase (EC 3.5.1.2). Genes: pdxT (BJ999_003743, A0A7Y9KBY6)
  aldehydo-D-ribose 5-phosphate + D-glyceraldehyde 3-phosphate + L-glutamine = pyridoxal 5'-phosphate + L-glutamate + phosphate + 3 H2O + H(+) [RHEA:31507]
  L-glutamine + H2O = L-glutamate + NH4(+) [RHEA:15889]
